Aeromonas hydrophila Aer_OnP2.2

Carbohydrate-active enzymes of this genome, by CAZy family (locus or protein name [GenBank protein]).
Taxonomy ID: 644
Lineage: cellular organisms; Bacteria; Pseudomonadati; Pseudomonadota; Gammaproteobacteria; Aeromonadales; Aeromonadaceae; Aeromonas
Glycoside Hydrolases (GH) in 47 proteins; GlycosylTransferases (GT) in 34 proteins; Carbohydrate Esterases (CE) in 4 proteins; Auxiliary Activitys (AA) in 1 proteins; Carbohydrate-Binding Modules (CBM) in 19 proteins

GH1 (1): GO623_09825 [QSR60076.1]
GH2 (2): GO623_01010 [QSR58493.1]; GO623_21010 (EbgA) [QSR62126.1]
GH3 (1): GO623_08130 [QSR62368.1]
GH4 (1): GO623_21480 [QSR62208.1]
GH9 (1): GO623_06070 [QSR59400.1]
GH13 (6): GO623_17770 [QSR61525.1]; GO623_19525 [QSR61851.1]; GO623_05685 [QSR59335.1]; GO623_15975 [QSR61203.1]; GO623_15550 [QSR62452.1]; GO623_02425 (TreC) [QSR58748.1]
GH18+CBM5+CBM5 (1): GO623_17055 [QSR61403.1]
GH19+CBM5 (1): GO623_11480 [QSR60371.1]
GH20 (2): GO623_06060 [QSR59398.1]; GO623_14330 [QSR60894.1]
GH23 (7): GO623_14170 [QSR60866.1]; GO623_13055 (MltF) [QSR60661.1]; GO623_11900 [QSR60448.1]; GO623_15555 [QSR62453.1]; GO623_20205 [QSR61978.1]; GO623_17170 [QSR61425.1]; GO623_02595 (MltC) [QSR58775.1]
GH23+CBM50+CBM50+CBM50 (1): GO623_14140 [QSR60860.1]
GH24 (1): GO623_10610 [QSR60206.1]
GH32 (1): GO623_06700 [QSR59517.1]
GH33 (1): neuraminidase (fragment) [QSR62450.1]
GH36 (2): GO623_12365 [QSR60536.1]; GO623_17935 [QSR61556.1]
GH63 (1): GO623_05980 [QSR59382.1]
GH73 (1): GO623_07380 (FlgJ) [QSR62353.1]
GH77 (1): GO623_03450 (MalQ) [QSR58920.1]
GH84 (1): GO623_14610 [QSR60949.1]
GH102 (1): GO623_11345 (MltA) [QSR60346.1]
GH103 (3): GO623_14260 (MltB) [QSR60882.1]; GO623_10040 [QSR60109.1]; GO623_05210 (MltB) [QSR59245.1]
GHnc (3): GO623_18480 [QSR62487.1]; GO623_18915 [QSR61736.1]; GO623_10935 (MltG) [QSR62404.1]
GT1 (2): GO623_05100 [QSR59223.1]; GO623_17530 [QSR61487.1]
GT2 (8): GO623_15960 [QSR61200.1]; GO623_04545 [QSR59117.1]; GO623_00695 (GlF) [QSR58434.1]; GO623_00705 [QSR58436.1]; GO623_00690 [QSR58433.1]; GO623_21195 [QSR62156.1]; GO623_16985 (ArnC) [QSR61389.1]; GO623_07135 [QSR59592.1]
GT4 (1): GO623_00700 [QSR58435.1]
GT4+CE4 (1): GO623_00400 [QSR58379.1]
GT5 (1): GO623_02520 (GlgA) [QSR58761.1]
GT9 (4): GO623_21200 [QSR62157.1]; GO623_00420 [QSR58382.1]; GO623_00175 [QSR58340.1]; GO623_21190 (WaaF) [QSR62155.1]
GT19 (1): GO623_16120 (LpxB) [QSR61228.1]
GT25 (1): GO623_00410 [QSR58381.1]
GT28 (1): GO623_02120 (MurG) [QSR58693.1]
GT30 (1): GO623_21185 [QSR62154.1]
GT35 (1): GO623_11800 (GlgP) [QSR60430.1]
GT51 (4): GO623_10010 (MtgA) [QSR62390.1]; GO623_03900 (MrcB) [QSR59004.1]; GO623_13425 (PbpC) [QSR60728.1]; GO623_05525 [QSR59307.1]
GT83 (1): GO623_17000 (ArnT) [QSR61392.1]
GT104 (1): GO623_05360 (EarP) [QSR59274.1]
GT107+GT107 (1): GO623_13515 [QSR62430.1]
GT119 (2): GO623_02115 (FtsW) [QSR62303.1]; GO623_05215 (RodA) [QSR59246.1]
GT121 (1): GO623_00405 [QSR58380.1]
GTnc (2): GO623_00650 (PseG) [QSR58426.1]; GO623_15970 [QSR61202.1]
CE9 (2): GO623_17925 (NagA) [QSR61554.1]; GO623_14345 (NagA) [QSR60897.1]
CE11 (1): GO623_02145 (LpxC) [QSR58697.1]
AA10+CBM73 (1): GO623_18935 (GbpA) [QSR61740.1]
CBM5+GH19+CBM73 (1): GO623_17045 [QSR61401.1]
CBM34+GH13 (1): GO623_00765 (MalZ) [QSR58448.1]
CBM41+CBM48+GH13 (1): GO623_18840 (PulA) [QSR61722.1]
CBM48+GH13 (3): GO623_03455 (GlgB) [QSR58921.1]; GO623_03460 (GlgX) [QSR58922.1]; GO623_11615 (GlgX) [QSR60394.1]
CBM50 (2): GO623_17340 [QSR61456.1]; GO623_20750 [QSR62075.1]
CBM50+CBM50 (1): GO623_17810 [QSR61532.1]
CBM73+GH18+CBM5 (1): GO623_04305 [QSR62322.1]
CBMnc (2): GO623_00140 [QSR58334.1]; GO623_18630 [QSR61681.1]